Organism: Physcomitrium patens
Source: MapMan bin assignment (PLAZA 5.0)

Genes assigned to this bin (2):
- LOC112287310 (protein PHOTOPERIOD-INDEPENDENT EARLY FLOWERING 1)
- LOC112279611 (protein PHOTOPERIOD-INDEPENDENT EARLY FLOWERING 1-like)

MapMan bin: Chromatin organisation > nucleosome remodeling > SWR1 chromatin remodeling complex > ATPase component PIE1
Identifier: 12.4.4.1
Parent bin: Chromatin organisation > nucleosome remodeling > SWR1 chromatin remodeling complex
